# Coenzyme metabolism > iron-sulfur cluster assembly machinery > plastidial SUF system > transfer phase > scaffold protein (HCF101)

Organism: Eucalyptus grandis
Source: MapMan bin assignment (PLAZA 5.0)

Genes assigned to this bin (2):
- LOC104438344 (fe-S cluster assembly factor HCF101, chloroplastic)
- Eucgr.C04131

Identifier: 7.11.1.2.3
Parent bin: Coenzyme metabolism > iron-sulfur cluster assembly machinery > plastidial SUF system > transfer phase
